Fructose and mannose metabolism - Psychrobacter cryohalolentis
KEGG pathway pcr00051
Organism: Psychrobacter cryohalolentis (Prokaryotes > Bacteria > other Gammaproteobacteria > Psychrobacter)
The steps and any description are KEGG's general ones. This genome's genes are matched to them by orthology.
Class: Metabolism > Carbohydrate metabolism

Reactions
D-Mannose 6-phosphate <=> D-Mannose 1-phosphate (R01818, EC 5.4.2.8). Catalysed by phosphomannomutase: Pcryo_0120; phosphomannomutase / phosphoglucomutase: Pcryo_0569.
D-Fructose 1,6-bisphosphate => D-Fructose 6-phosphate. D-Fructose 1,6-bisphosphate + H2O <=> D-Fructose 6-phosphate + Orthophosphate (R00762, EC 3.1.3.11). Catalysed by fructose-1,6-bisphosphatase I: Pcryo_0530.
D-Fructose 1,6-bisphosphate <=> D-Glyceraldehyde 3-phosphate. D-Fructose 1,6-bisphosphate <=> Glycerone phosphate + D-Glyceraldehyde 3-phosphate (R01068, EC 4.1.2.13). Catalysed by fructose-bisphosphate aldolase, class I: Pcryo_0092; fructose-bisphosphate aldolase, class II: Pcryo_0683.
D-Glyceraldehyde 3-phosphate <=> Glycerone phosphate (R01015, EC 5.3.1.1). Catalysed by triosephosphate isomerase (TIM): Pcryo_0070.
D-Fructose 1-phosphate <=> Glycerone phosphate + D-Glyceraldehyde (R02568, EC 4.1.2.13). Catalysed by fructose-bisphosphate aldolase, class I: Pcryo_0092; fructose-bisphosphate aldolase, class II: Pcryo_0683.
2-(alpha-D-Mannosyl)-3-phosphoglycerate => 2-O-(alpha-D-Mannosyl)-D-glycerate. 2-(alpha-D-Mannosyl)-3-phosphoglycerate + H2O <=> 2-O-(alpha-D-Mannosyl)-D-glycerate + Orthophosphate (R05790, EC 3.1.3.70). Catalysed by mannosyl-3-phosphoglycerate phosphatase: Pcryo_2501.
